One subsystem of EMBL GEMs Sulfitobacter pseudonitzschiae SMR1, a genome-scale metabolic model of Sulfitobacter pseudonitzschiae SMR1: 105 reactions and 63 genes.
The model file names no subsystems; reactions are grouped by the subsystem or pathway that their identifiers have in BiGG, VMH, KEGG or MetaCyc, so a group may be only a fragment of its pathway.

1. 2',3'-cyclic-nucleotide phosphodiesterase (UMP) (periplasm), EC 3.1.4.16
   2',3'-Cyclic UMP + H2O => 3'-UMP + H+  (periplasm)
   Genes: WP_089419880.1

2. 3'-nucleotidase (UMP) (periplasm), EC 3.1.3.6
   3'-UMP + H2O => Phosphate + Uridine  (periplasm)
   Genes: WP_089419880.1

3. 2',3'-cyclic-nucleotide phosphodiesterase (CMP) (periplasm), EC 3.1.4.16
   2',3'-Cyclic CMP + H2O => 3'-cmp + H+  (periplasm)
   Genes: WP_089419880.1

4. 3'-nucleotidase (CMP) (periplasm), EC 3.1.3.6
   3'-cmp + H2O => Cytidine + Phosphate  (periplasm)
   Genes: WP_089419880.1

5. 2',3'-cyclic-nucleotide phosphodiesterase (AMP) (periplasm), EC 3.1.4.16
   2',3'-Cyclic AMP + H2O => 3'-AMP + H+  (periplasm)
   Genes: WP_089419880.1

6. 3'-nucleotidase (AMP) (periplasm), EC 3.1.3.6
   3'-AMP + H2O => Adenosine + Phosphate  (periplasm)
   Genes: WP_089419880.1

7. 2',3'-cyclic-nucleotide phosphodiesterase (GMP) (periplasm), EC 3.1.4.16
   2',3'-Cyclic GMP + H2O => 3'-GMP + H+  (periplasm)
   Genes: WP_089419880.1

8. 3'-nucleotidase (GMP) (periplasm), EC 3.1.3.6
   3'-GMP + H2O => Guanosine + Phosphate  (periplasm)
   Genes: WP_089419880.1

9. Adenylate kinase, EC 2.7.4.3
   AMP + ATP <=> 2 ADP  (cytosol)
   Genes: WP_089419824.1 or WP_089421170.1

10. Adentylate kinase (GTP), EC 2.7.4.4
   AMP + GTP <=> ADP + GDP  (cytosol)
   Genes: WP_089419824.1 or WP_089421170.1

11. Adenylate cyclase, EC 4.6.1.1
   ATP => CAMP + Diphosphate  (cytosol)
   Genes: WP_089419319.1 or WP_089421000.1

12. 3',5'-cyclic-nucleotide phosphodiesterase, EC 3.1.4.53
   CAMP + H2O => AMP + H+  (cytosol)
   Genes: WP_089421045.1 or WP_089422578.1

13. AMP nucleosidase, EC 3.2.2.4
   AMP + H2O => Adenine + Alpha-D-Ribose 5-phosphate  (cytosol)
   Genes: WP_089421579.1

14. Adenine deaminase, EC 3.5.4.2
   Adenine + H+ + H2O => Hypoxanthine + Ammonium  (cytosol)
   Genes: WP_089421577.1 or WP_089423487.1

15. Hypoxanthine dehydrogenase, EC 1.17.1.4
   H2O + Hypoxanthine + NAD+ => H+ + NADH + Xanthine  (cytosol)
   Genes: WP_089419940.1 or WP_089421588.1 or WP_089423402.1 or (WP_089422613.1 and WP_089422614.1)

16. Purine-nucleoside phosphorylase (Xanthosine), EC 2.4.2.1
   Phosphate + Xanthosine <=> Alpha-D-Ribose 1-phosphate + Xanthine  (cytosol)
   Genes: WP_089419334.1

17. Purine-nucleoside phosphorylase (Adenosine), EC 2.4.2.1
   Adenosine + Phosphate <=> Adenine + Alpha-D-Ribose 1-phosphate  (cytosol)
   Genes: WP_089419334.1

18. Adenine phosphoribosyltransferase, EC 2.4.2.8
   Adenine + 5-Phospho-alpha-D-ribose 1-diphosphate => AMP + Diphosphate  (cytosol)
   Genes: WP_089420797.1

19. Purine-nucleoside phosphorylase (Deoxyadenosine), EC 2.4.2.1
   Deoxyadenosine + Phosphate <=> 2-Deoxy-D-ribose 1-phosphate + Adenine  (cytosol)
   Genes: WP_089419334.1

20. Deoxyuridine phosphorylase, EC 2.4.2.4
   Deoxyuridine + Phosphate <=> 2-Deoxy-D-ribose 1-phosphate + Uracil  (cytosol)
   Genes: WP_089420969.1

21. Purine-nucleoside phosphorylase (Deoxyguanosine), EC 2.4.2.4
   Deoxyguanosine + Phosphate <=> 2-Deoxy-D-ribose 1-phosphate + Guanine  (cytosol)
   Genes: WP_089419334.1

22. Purine-nucleoside phosphorylase (Deoxyinosine), EC 2.4.2.4
   Deoxyinosine + Phosphate <=> 2-Deoxy-D-ribose 1-phosphate + Hypoxanthine  (cytosol)
   Genes: WP_089419334.1

23. Thymidine phosphorylase, EC 2.4.2.4
   Phosphate + Thymidine <=> 2-Deoxy-D-ribose 1-phosphate + Thymine  (cytosol)
   Genes: WP_089420969.1

24. Hypoxanthine phosphoribosyltransferase (Hypoxanthine), EC 2.4.2.8
   Hypoxanthine + 5-Phospho-alpha-D-ribose 1-diphosphate => IMP + Diphosphate  (cytosol)
   Genes: WP_089420470.1 or WP_089422228.1

25. 5'-nucleotidase (IMP), EC 3.1.3.5
   H2O + IMP => Inosine + Phosphate  (cytosol)
   Genes: WP_089420515.1

26. Inosine hydrolase, EC 3.2.2.8
   H2O + Inosine => Hypoxanthine + D-Ribose  (cytosol)
   Genes: WP_089422186.1

27. Purine-nucleoside phosphorylase (Inosine), EC 2.4.2.15
   Inosine + Phosphate <=> Hypoxanthine + Alpha-D-Ribose 1-phosphate  (cytosol)
   Genes: WP_089419334.1

28. Purine-nucleoside phosphorylase (Guanosine), EC 2.4.2.15
   Guanosine + Phosphate <=> Guanine + Alpha-D-Ribose 1-phosphate  (cytosol)
   Genes: WP_089419334.1

29. Guanine deaminase, EC 3.5.4.3
   Guanine + H+ + H2O => Ammonium + Xanthine  (cytosol)
   Genes: WP_089419412.1 or WP_089419522.1 or WP_089422276.1 or WP_089422617.1

30. Xanthine dehydrogenase, EC 1.17.1.4
   H2O + NAD+ + Xanthine => H+ + NADH + Urate  (cytosol)
   Genes: WP_089419940.1 or WP_089421588.1 or WP_089423402.1 or (WP_089422613.1 and WP_089422614.1)

31. Xanthine phosphoribosyltransferase, EC 2.4.2.8
   5-Phospho-alpha-D-ribose 1-diphosphate + Xanthine => Diphosphate + Xanthosine 5'-phosphate  (cytosol)
   Genes: WP_089420470.1

32. 5'-nucleotidase (XMP), EC 3.1.3.5
   H2O + Xanthosine 5'-phosphate => Phosphate + Xanthosine  (cytosol)
   Genes: WP_089419880.1 or WP_089420515.1

33. Xanthosine hydrolase, EC 3.2.2.1
   H2O + Xanthosine => D-Ribose + Xanthine  (cytosol)
   Genes: WP_089422186.1

34. Guanine phosphoribosyltransferase, EC 2.4.2.8
   Guanine + 5-Phospho-alpha-D-ribose 1-diphosphate => GMP + Diphosphate  (cytosol)
   Genes: WP_089420470.1 or WP_089420797.1 or WP_089422228.1

35. Guanylate kinase (GMP:ATP), EC 2.7.4.8
   ATP + GMP <=> ADP + GDP  (cytosol)
   Genes: WP_089420276.1 or WP_089422248.1

36. 5'-nucleotidase (GMP), EC 3.1.3.5
   GMP + H2O => Guanosine + Phosphate  (cytosol)
   Genes: WP_089419880.1 or WP_089420515.1

37. Uracil phosphoribosyltransferase, EC 2.4.2.9
   5-Phospho-alpha-D-ribose 1-diphosphate + Uracil => Diphosphate + UMP  (cytosol)
   Genes: WP_089420967.1

38. 5'-nucleotidase (UMP), EC 3.1.3.5
   H2O + UMP => Phosphate + Uridine  (cytosol)
   Genes: WP_089419880.1 or WP_089420515.1 or WP_089420931.1 or WP_089421987.1

39. UMP kinase, EC 2.7.4.4
   ATP + UMP <=> ADP + UDP  (cytosol)
   Genes: WP_089420422.1 or WP_089420915.1

40. ATP amine hydrolysis (spontaneous), EC 3.5.4.18
   ATP + H+ + H2O => ITP + Ammonium  (cytosol)
   Genes: none (spontaneous)

41. Adentylate kinase (ITP)
   AMP + ITP <=> ADP + IDP  (cytosol)
   Genes: WP_089419824.1 or WP_089421170.1

42. Nucleoside-triphosphatase (ITP), EC 3.6.1.5
   H2O + ITP => H+ + IDP + Phosphate  (cytosol)
   Genes: WP_089419760.1

43. Nucleoside triphosphate pyrophosphorylase (itp), EC 3.6.1.8
   H2O + ITP => H+ + IMP + Diphosphate  (cytosol)
   Genes: WP_089421716.1

44. Cytosine deaminase, EC 3.5.4.1
   Cytosine + H+ + H2O => Ammonium + Uracil  (cytosol)
   Genes: WP_089419413.1 or WP_089419508.1 or WP_089422996.1

45. Cytidylate kinase (CMP), EC 2.7.4.25
   ATP + CMP <=> ADP + CDP  (cytosol)
   Genes: WP_089420915.1

46. Nucleoside-diphosphate kinase (ATP:CDP), EC 2.7.4.6
   ATP + CDP <=> ADP + CTP  (cytosol)
   Genes: WP_089420099.1 or WP_089421170.1

47. Nucleoside-triphosphatase (CTP), EC 3.6.1.5
   CTP + H2O => CDP + H+ + Phosphate  (cytosol)
   Genes: WP_089419760.1

48. Ribonucleoside-diphosphate reductase (CDP), EC 1.17.4.1
   CDP + Reduced thioredoxin => DCDP + H2O + Oxidized thioredoxin  (cytosol)
   Genes: trxA or WP_089419260.1 or WP_089420464.1 or (WP_089422635.1 and WP_089422636.1)

49. Cytidylate kinase (dCMP), EC 2.7.4.25
   ATP + DCMP <=> ADP + DCDP  (cytosol)
   Genes: WP_089420915.1

50. Nucleoside-diphosphate kinase (ATP:dCDP), EC 2.7.4.6
   ATP + DCDP <=> ADP + DCTP  (cytosol)
   Genes: WP_089420099.1 or WP_089421170.1

51. Nucleoside triphosphate pyrophosphorylase (dctp), EC 3.6.1.65
   DCTP + H2O => DCMP + H+ + Diphosphate  (cytosol)
   Genes: WP_089421655.1 or WP_089422187.1

52. 5'-nucleotidase (dCMP), EC 3.1.3.89
   DCMP + H2O => Deoxycytidine + Phosphate  (cytosol)
   Genes: WP_089419880.1 or WP_089420515.1

53. Deoxycytidine deaminase, EC 3.5.4.5
   Deoxycytidine + H+ + H2O => Deoxyuridine + Ammonium  (cytosol)
   Genes: WP_089420970.1

54. Deoxyuridine kinase (ATP:Deoxyuridine), EC 2.7.1.21
   ATP + Deoxyuridine => ADP + DUMP + H+  (cytosol)
   Genes: WP_089420988.1

55. 5'-nucleotidase (dUMP), EC 3.1.3.89
   DUMP + H2O => Deoxyuridine + Phosphate  (cytosol)
   Genes: WP_089419880.1 or WP_089420515.1 or WP_089420931.1 or WP_089421987.1

56. Thymidylate synthase, EC 2.1.1.45
   DUMP + 5,10-Methylenetetrahydrofolate => 7,8-Dihydrofolate + DTMP  (cytosol)
   Genes: WP_089423128.1 or WP_089423579.1

57. DTMP kinase, EC 2.7.4.9
   ATP + DTMP <=> ADP + DTDP  (cytosol)
   Genes: WP_089419721.1

58. Nucleoside-diphosphate kinase (ATP:dTDP), EC 2.7.4.6
   ATP + DTDP <=> ADP + DTTP  (cytosol)
   Genes: WP_089420099.1 or WP_089421170.1

59. Nucleoside triphosphate pyrophosphorylase (dttp), EC 3.6.1.19
   DTTP + H2O => DTMP + H+ + Diphosphate  (cytosol)
   Genes: WP_089422187.1

60. 5'-nucleotidase (dTMP), EC 3.1.3.89
   DTMP + H2O => Phosphate + Thymidine  (cytosol)
   Genes: WP_089419880.1 or WP_089420515.1 or WP_089420931.1 or WP_089421987.1

61. Thymidine kinase (ATP:thymidine), EC 2.7.1.21
   ATP + Thymidine => ADP + DTMP + H+  (cytosol)
   Genes: WP_089420988.1

62. Uridylate kinase (dUMP), EC 2.7.4.9
   ATP + DUMP <=> ADP + DUDP  (cytosol)
   Genes: WP_089420422.1

63. Nucleoside-diphosphate kinase (ATP:dUDP), EC 2.7.4.6
   ATP + DUDP <=> ADP + DUTP  (cytosol)
   Genes: WP_089420099.1 or WP_089421170.1

64. DUTP diphosphatase, EC 3.6.1.23
   DUTP + H2O => DUMP + H+ + Diphosphate  (cytosol)
   Genes: WP_089419034.1

65. Ribonucleoside-diphosphate reductase (CDP) (glutaredoxin)
   CDP + Glutaredoxin (reduced) => DCDP + Glutaredoxin (oxidized) + H2O  (cytosol)
   Genes: WP_089421667.1 and WP_089422635.1 and WP_089422636.1

66. Nucleoside triphosphate pyrophosphorylase (ctp), EC 3.6.1.8
   CTP + H2O => CMP + H+ + Diphosphate  (cytosol)
   Genes: WP_089421655.1 or WP_089422187.1

67. Ribonucleoside triphosphate reductase  CTP, EC 1.17.4.2
   CTP + Reduced thioredoxin => DCTP + H2O + Oxidized thioredoxin  (cytosol)
   Genes: WP_089421582.1

68. Diguanylate cyclase
   2 GTP => 2 Diphosphate + Cyclic diguanosine monophosphate  (cytosol)
   Genes: WP_089420351.1 or WP_089420705.1 or WP_089421045.1 or WP_089421151.1 or WP_089421705.1 or WP_089422561.1

69. GTP amine hydrolysis (spontaneous)
   GTP + H+ + H2O => Ammonium + XTP  (cytosol)
   Genes: none (spontaneous)

70. Nucleoside triphosphate pyrophosphorylase (xtp), EC 3.6.1.66
   H2O + XTP => H+ + Diphosphate + Xanthosine 5'-phosphate  (cytosol)
   Genes: WP_089421716.1

71. Linear diguanylate phosphodiesterase
   H2O + 5-Phosphoguanylyl(3->5)guanosine => 2 GMP + H+  (cytosol)

72. Nucleoside-diphosphate kinase (ATP:GDP), EC 2.7.4.6
   ATP + GDP <=> ADP + GTP  (cytosol)
   Genes: WP_089420099.1 or WP_089421170.1

73. Nucleoside-diphosphate kinase (ATP:UDP), EC 2.7.4.6
   ATP + UDP <=> ADP + UTP  (cytosol)
   Genes: WP_089420099.1 or WP_089421170.1

74. Nucleoside triphosphate pyrophosphorylase (utp), EC 3.6.1.8
   H2O + UTP => H+ + Diphosphate + UMP  (cytosol)
   Genes: WP_089422187.1

75. Ribonucleoside triphosphate reductase  UTP, EC 1.17.4.2
   Reduced thioredoxin + UTP => DUTP + H2O + Oxidized thioredoxin  (cytosol)
   Genes: WP_089421582.1

76. Nicotinate-nucleotide adenylyltransferase, EC 2.7.7.18
   ATP + H+ + Nicotinate D-ribonucleotide <=> Deamino-NAD+ + Diphosphate  (cytosol)
   Genes: WP_089422053.1

77. 5'-nucleotidase (CMP), EC 3.1.3.91
   CMP + H2O => Cytidine + Phosphate  (cytosol)
   Genes: WP_089419880.1 or WP_089420515.1

78. Cytidine deaminase, EC 3.5.4.5
   Cytidine + H+ + H2O => Ammonium + Uridine  (cytosol)
   Genes: WP_089420970.1

79. 5'-nucleotidase (AMP), EC 3.1.3.5
   AMP + H2O => Adenosine + Phosphate  (cytosol)
   Genes: WP_089419880.1 or WP_089420515.1

80. Adenosine deaminase, EC 3.5.4.4
   Adenosine + H+ + H2O => Inosine + Ammonium  (cytosol)
   Genes: WP_089419520.1

81. Adenosine kinase, EC 2.7.1.74
   Adenosine + ATP => ADP + AMP + H+  (cytosol)
   Genes: WP_089419824.1 or WP_089421170.1

82. Nucleoside-triphosphatase (GTP), EC 3.6.5.6
   GTP + H2O => GDP + H+ + Phosphate  (cytosol)
   Genes: WP_089419760.1

83. Nucleoside triphosphate pyrophosphorylase (gtp), EC 3.6.1.8
   GTP + H2O => GMP + H+ + Diphosphate  (cytosol)
   Genes: WP_089421655.1 or WP_089422187.1

84. Nucleoside triphosphate pyrophosphorylase (atp), EC 3.6.1.8
   ATP + H2O => AMP + H+ + Diphosphate  (cytosol)
   Genes: WP_089422187.1

85. Ribonucleoside-diphosphate reductase (ADP), EC 1.17.4.1
   ADP + Reduced thioredoxin => DADP + H2O + Oxidized thioredoxin  (cytosol)
   Genes: trxA or WP_089419260.1 or WP_089420464.1

86. Deoxyadenylate kinase, EC 2.7.4.3
   ATP + DAMP <=> ADP + DADP  (cytosol)
   Genes: WP_089419824.1 or WP_089421170.1 or WP_089421702.1

87. Nucleoside-diphosphate kinase (ATP:dADP), EC 2.7.4.6
   ATP + DADP <=> ADP + DATP  (cytosol)
   Genes: WP_089420099.1 or WP_089421170.1

88. DATP amine hydrolysis (spontaneous)
   DATP + H+ + H2O => DITP + Ammonium  (cytosol)
   Genes: none (spontaneous)

89. Nucleoside triphosphate pyrophosphorylase (ditp), EC 3.6.1.66
   DITP + H2O => DIMP + H+ + Diphosphate  (cytosol)
   Genes: WP_089421716.1

90. 5'-nucleotidase (dIMP)
   DIMP + H2O => Deoxyinosine + Phosphate  (cytosol)
   Genes: WP_089420515.1

91. Nucleoside triphosphate pyrophosphorylase (datp), EC 3.6.1.19
   DATP + H2O => DAMP + H+ + Diphosphate  (cytosol)
   Genes: WP_089422187.1

92. 5'-nucleotidase (dAMP), EC 3.1.3.89
   DAMP + H2O => Deoxyadenosine + Phosphate  (cytosol)
   Genes: WP_089419880.1 or WP_089420515.1

93. Ribonucleoside-diphosphate reductase (ADP) (glutaredoxin)
   ADP + Glutaredoxin (reduced) => DADP + Glutaredoxin (oxidized) + H2O  (cytosol)
   Genes: WP_089421667.1 and WP_089422635.1 and WP_089422636.1

94. Ribonucleoside-diphosphate reductase (GDP), EC 1.17.4.1
   GDP + Reduced thioredoxin => DGDP + H2O + Oxidized thioredoxin  (cytosol)
   Genes: trxA or WP_089419260.1 or WP_089420464.1 or (WP_089422635.1 and WP_089422636.1)

95. Deoxyguanylate kinase (dGMP:ATP), EC 2.7.4.8
   ATP + DGMP <=> ADP + DGDP  (cytosol)
   Genes: WP_089420276.1 or WP_089422248.1

96. Nucleoside-diphosphate kinase (ATP:dGDP), EC 2.7.4.6
   ATP + DGDP <=> ADP + DGTP  (cytosol)
   Genes: WP_089420099.1 or WP_089421170.1

97. Nucleoside triphosphate pyrophosphorylase (dgtp), EC 3.6.1.19
   DGTP + H2O => DGMP + H+ + Diphosphate  (cytosol)
   Genes: WP_089421655.1 or WP_089422187.1

98. 5'-nucleotidase (dGMP), EC 3.1.3.89
   DGMP + H2O => Deoxyguanosine + Phosphate  (cytosol)
   Genes: WP_089419880.1 or WP_089420515.1

99. Nucleoside triphosphate tripolyhydrolase, EC 3.1.5.1
   DGTP + H2O => Deoxyguanosine + Inorganic triphosphate  (cytosol)
   Genes: WP_089420052.1

100. Ribonucleoside-diphosphate reductase (GDP) (glutaredoxin)
   GDP + Glutaredoxin (reduced) => DGDP + Glutaredoxin (oxidized) + H2O  (cytosol)
   Genes: WP_089421667.1 and WP_089422635.1 and WP_089422636.1

101. Ribonucleoside-diphosphate reductase (UDP), EC 1.17.4.1
   Reduced thioredoxin + UDP => DUDP + H2O + Oxidized thioredoxin  (cytosol)
   Genes: trxA or WP_089419260.1 or WP_089420464.1

102. Ribonucleoside-diphosphate reductase (UDP) (glutaredoxin)
   Glutaredoxin (reduced) + UDP => DUDP + Glutaredoxin (oxidized) + H2O  (cytosol)
   Genes: WP_089421667.1 and WP_089422635.1 and WP_089422636.1

103. Ribonucleoside triphosphate reductase  ATP, EC 1.17.4.2
   ATP + Reduced thioredoxin => DATP + H2O + Oxidized thioredoxin  (cytosol)
   Genes: WP_089421582.1

104. Ribonucleoside triphosphate reductase  GTP, EC 1.17.4.2
   GTP + Reduced thioredoxin => DGTP + H2O + Oxidized thioredoxin  (cytosol)
   Genes: WP_089421582.1

105. Ribonucleoside-triphosphate reductase (GTP) (flavodoxin)
   GTP + Flavodoxin (reduced) - obsolete => DGTP + H2O + Flavodoxin (oxidized) - obsolete  (cytosol)

Subsystem: Nucleotide Salvage Pathway